A KEGG organism pathway
Organism: Acinetobacter dispersus (Prokaryotes > Bacteria > other Gammaproteobacteria > Acinetobacter)
Projected from a reference pathway through KEGG orthologs, so not all of it need apply to this organism.
Only part of this genome's gene assignments is listed here.

[Reactions]
  di-trans,poly-cis-Undecaprenyl diphosphate => di-trans,poly-cis-Undecaprenyl phosphate. di-trans,poly-cis-Undecaprenyl diphosphate + H2O <=> di-trans,poly-cis-Undecaprenyl phosphate + Orthophosphate (R05627, EC 3.6.1.27). Catalysed by undecaprenyl-diphosphatase: FPL17_07220, FPL17_10890; undecaprenyl-diphosphatase: FPL17_08865, FPL17_17220, FPL17_18445, FPL17_18670.

The pathway described above: Teichoic acid biosynthesis - Acinetobacter dispersus
KEGG pathway ads00552
Class: Metabolism > Glycan biosynthesis and metabolism
